Pathway: Porphyrin metabolism - Streptomyces parvulus
KEGG pathway spav00860
Organism: Streptomyces parvulus (Prokaryotes > Bacteria > Actinomycetota > Streptomyces)
Genes are placed on KEGG's reference pathway by orthology. The organism may not use every step.
Class: Metabolism > Metabolism of cofactors and vitamins

Heme biosynthesis, plants and bacteria, glutamate => heme (module M00121, complete in this genome)
Step 1: L-Glutamate => L-Glutamyl-tRNA(Glu). tRNA(Glu) + L-Glutamate + ATP <=> L-Glutamyl-tRNA(Glu) + Diphosphate + AMP (R05578, EC 6.1.1.17). Catalysed by glutamyl-tRNA synthetase: Spa2297_23500.
Step 2: L-Glutamyl-tRNA(Glu) => (S)-4-Amino-5-oxopentanoate. L-Glutamyl-tRNA(Glu) + NADPH + H+ <=> (S)-4-Amino-5-oxopentanoate + tRNA(Glu) + NADP+ (R04109, EC 1.2.1.70). Catalysed by glutamyl-tRNA reductase: Spa2297_18585.
Step 3: (S)-4-Amino-5-oxopentanoate => 5-Aminolevulinate. 5-Aminolevulinate <=> (S)-4-Amino-5-oxopentanoate (R02272, EC 5.4.3.8). Catalysed by glutamate-1-semialdehyde 2,1-aminomutase: Spa2297_18780, Spa2297_31705.
Step 4: 5-Aminolevulinate => Porphobilinogen. 2 5-Aminolevulinate <=> Porphobilinogen + 2 H2O (R00036, EC 4.2.1.24). Catalysed by porphobilinogen synthase: Spa2297_18610.
Step 5: Porphobilinogen => Hydroxymethylbilane. 4 Porphobilinogen + H2O <=> Hydroxymethylbilane + 4 Ammonia (R00084, EC 2.5.1.61). Catalysed by hydroxymethylbilane synthase: Spa2297_01960, Spa2297_18590.
Step 6: Hydroxymethylbilane => Uroporphyrinogen III. Hydroxymethylbilane <=> Uroporphyrinogen III + H2O (R03165, EC 4.2.1.75). Catalysed by uroporphyrinogen-III synthase: Spa2297_12775; uroporphyrinogen III methyltransferase / synthase: Spa2297_18595.
Step 7: Uroporphyrinogen III => Coproporphyrinogen III. Uroporphyrinogen III <=> Coproporphyrinogen III + 4 CO2 (R03197, EC 4.1.1.37). Catalysed by uroporphyrinogen decarboxylase: Spa2297_25355.
Step 8: Coproporphyrinogen III => Protoporphyrinogen IX. Coproporphyrinogen III + 2 S-Adenosyl-L-methionine <=> Protoporphyrinogen IX + 2 CO2 + 2 L-Methionine + 2 5'-Deoxyadenosine (R06895, EC 1.3.98.3). Catalysed by oxygen-independent coproporphyrinogen III oxidase: Spa2297_25640.
Step 9: Protoporphyrinogen IX => Protoporphyrin. Protoporphyrinogen IX + 3 Oxygen <=> Protoporphyrin + 3 Hydrogen peroxide (R03222, EC 1.3.3.4). Catalysed by protoporphyrinogen/coproporphyrinogen III oxidase: Spa2297_25410.
Step 10: Protoporphyrin => Heme. Protoporphyrin + Fe2+ <=> Heme + 2 H+ (R00310, EC 4.98.1.1). Catalysed by protoporphyrin/coproporphyrin ferrochelatase: Spa2297_24815.

Cobalamin biosynthesis, cobyrinate a,c-diamide => cobalamin (module M00122, complete in this genome)
Step 1: Cob(II)yrinate a,c diamide => Adenosyl cobyrinate a,c diamide. 2 ATP + 2 Cob(II)yrinate a,c diamide + [Reduced NADPH---hemoprotein reductase] <=> 2 Triphosphate + 2 Adenosyl cobyrinate a,c diamide + [Oxidized NADPH---hemoprotein reductase] (R12184, EC 2.5.1.17). Catalysed by cob(I)alamin adenosyltransferase: Spa2297_22730; cob(I)alamin adenosyltransferase: Spa2297_07395.
Step 2: Adenosyl cobyrinate a,c diamide => Adenosyl cobyrinate hexaamide. Adenosyl cobyrinate a,c diamide + 4 L-Glutamine + 4 ATP + 4 H2O <=> Adenosyl cobyrinate hexaamide + 4 L-Glutamate + 4 Orthophosphate + 4 ADP (R05225, EC 6.3.5.10). Catalysed by adenosylcobyric acid synthase: Spa2297_07385.
Step 3: Adenosyl cobyrinate hexaamide => Adenosyl cobinamide. ATP + Adenosyl cobyrinate hexaamide + (R)-1-Aminopropan-2-ol <=> ADP + Orthophosphate + Adenosyl cobinamide (R07302, EC 6.3.1.10). Catalysed by adenosylcobinamide-phosphate synthase: Spa2297_07380.
Step 4: Adenosyl cobinamide => Adenosyl cobinamide phosphate. Adenosyl cobinamide + ATP <=> Adenosyl cobinamide phosphate + ADP (R05221, EC 2.7.1.156). Catalysed by adenosylcobinamide kinase / adenosylcobinamide-phosphate guanylyltransferase: Spa2297_08975. Alternatively: Adenosyl cobinamide + GTP <=> Adenosyl cobinamide phosphate + GDP (R06558, EC 2.7.1.156). Catalysed by adenosylcobinamide kinase / adenosylcobinamide-phosphate guanylyltransferase: Spa2297_08975.
- Alternative to steps 3-4: Adenosyl cobyrinate hexaamide => Adenosyl cobinamide phosphate. Adenosyl cobyrinate hexaamide + D-1-Aminopropan-2-ol O-phosphate + ATP <=> Adenosyl cobinamide phosphate + ADP + Orthophosphate (R06529, EC 6.3.1.10). Catalysed by adenosylcobinamide-phosphate synthase: Spa2297_07380.
Step 5: Adenosyl cobinamide phosphate => Adenosine-GDP-cobinamide. Adenosyl cobinamide phosphate + GTP <=> Adenosine-GDP-cobinamide + Diphosphate (R05222, EC 2.7.7.62). Catalysed by adenosylcobinamide kinase / adenosylcobinamide-phosphate guanylyltransferase: Spa2297_08975.
Step 6: New starting compound: Dimethylbenzimidazole => N1-(5-Phospho-alpha-D-ribosyl)-5,6-dimethylbenzimidazole. Nicotinate D-ribonucleotide + Dimethylbenzimidazole <=> Nicotinate + N1-(5-Phospho-alpha-D-ribosyl)-5,6-dimethylbenzimidazole + H+ (R04148, EC 2.4.2.21). Catalysed by nicotinate-nucleotide--dimethylbenzimidazole phosphoribosyltransferase: Spa2297_05950, Spa2297_08985.
Step 7: N1-(5-Phospho-alpha-D-ribosyl)-5,6-dimethylbenzimidazole => alpha-Ribazole. N1-(5-Phospho-alpha-D-ribosyl)-5,6-dimethylbenzimidazole + H2O <=> alpha-Ribazole + Orthophosphate (R04594, EC 3.1.3.73). Catalysed by ribonuclease H / adenosylcobalamin/alpha-ribazole phosphatase: Spa2297_09615.
Step 8: Adenosine-GDP-cobinamide + alpha-Ribazole => Cobamide coenzyme. Cobamide coenzyme + GMP <=> Adenosine-GDP-cobinamide + alpha-Ribazole (R05223, EC 2.7.8.26). Catalysed by adenosylcobinamide-GDP ribazoletransferase: Spa2297_08995.

Heme biosynthesis, bacteria, glutamyl-tRNA => coproporphyrin III => heme (module M00926, complete in this genome)
Step 1: L-Glutamyl-tRNA(Glu) => (S)-4-Amino-5-oxopentanoate. Reaction R04109 (Spa2297_18585), as in step 2 of module M00121.
Step 2: (S)-4-Amino-5-oxopentanoate => 5-Aminolevulinate. Reaction R02272 (Spa2297_18780, Spa2297_31705), as in step 3 of module M00121.
Step 3: 5-Aminolevulinate => Porphobilinogen. Reaction R00036 (Spa2297_18610), as in step 4 of module M00121.
Step 4: Porphobilinogen => Hydroxymethylbilane. Reaction R00084 (Spa2297_01960, Spa2297_18590), as in step 5 of module M00121.
Step 5: Hydroxymethylbilane => Uroporphyrinogen III. Reaction R03165 (Spa2297_12775, Spa2297_18595), as in step 6 of module M00121.
Step 6: Uroporphyrinogen III => Coproporphyrinogen III. Reaction R03197 (Spa2297_25355), as in step 7 of module M00121.
Step 7: Coproporphyrinogen III => Coproporphyrin III. Coproporphyrinogen III + 3 Oxygen <=> Coproporphyrin III + 3 Hydrogen peroxide (R04178, EC 1.3.3.15). Catalysed by protoporphyrinogen/coproporphyrinogen III oxidase: Spa2297_25410.
Step 8: Coproporphyrin III => Fe-coproporphyrin III. Fe-coproporphyrin III + 2 H+ <=> Coproporphyrin III + Fe2+ (R11329, EC 4.99.1.9). Catalysed by protoporphyrin/coproporphyrin ferrochelatase: Spa2297_24815.
Step 9: Fe-coproporphyrin III => Heme. Fe-coproporphyrin III + 2 Hydrogen peroxide <=> Heme + 2 CO2 + 4 H2O (R11522, EC 1.3.98.5). Catalysed by hydrogen peroxide-dependent heme synthase: Spa2297_25415.

Siroheme biosynthesis, glutamyl-tRNA => siroheme (module M00846, complete in this genome)
Step 1: L-Glutamyl-tRNA(Glu) => (S)-4-Amino-5-oxopentanoate. Reaction R04109 (Spa2297_18585), as in step 2 of module M00121.
Step 2: (S)-4-Amino-5-oxopentanoate => 5-Aminolevulinate. Reaction R02272 (Spa2297_18780, Spa2297_31705), as in step 3 of module M00121.
Step 3: 5-Aminolevulinate => Porphobilinogen. Reaction R00036 (Spa2297_18610), as in step 4 of module M00121.
Step 4: Porphobilinogen => Hydroxymethylbilane. Reaction R00084 (Spa2297_01960, Spa2297_18590), as in step 5 of module M00121.
Step 5: Hydroxymethylbilane => Uroporphyrinogen III. Reaction R03165 (Spa2297_12775, Spa2297_18595), as in step 6 of module M00121.
Step 6: Uroporphyrinogen III => Precorrin 2. 2 S-Adenosyl-L-methionine + Uroporphyrinogen III <=> 2 S-Adenosyl-L-homocysteine + Precorrin 2 (R03194, EC 2.1.1.107). Catalysed by uroporphyrin-III C-methyltransferase / precorrin-2 dehydrogenase / sirohydrochlorin ferrochelatase: Spa2297_05945; uroporphyrinogen III methyltransferase / synthase: Spa2297_18595.
Step 7: Precorrin 2 => Sirohydrochlorin. Precorrin 2 + NAD+ <=> Sirohydrochlorin + NADH + H+ (R03947, EC 1.3.1.76). Catalysed by uroporphyrin-III C-methyltransferase / precorrin-2 dehydrogenase / sirohydrochlorin ferrochelatase: Spa2297_05945.
Step 8: Sirohydrochlorin => Siroheme. Siroheme + 2 H+ <=> Fe2+ + Sirohydrochlorin (R02864, EC 4.99.1.4). Catalysed by uroporphyrin-III C-methyltransferase / precorrin-2 dehydrogenase / sirohydrochlorin ferrochelatase: Spa2297_05945.

Cobalamin biosynthesis, aerobic, uroporphyrinogen III => precorrin 2 => cobyrinate a,c-diamide (module M00925, partly present)
Step 1: Uroporphyrinogen III => Precorrin 2. Reaction R03194 (Spa2297_05945, Spa2297_18595), as in step 6 of module M00846.
Step 2: Precorrin 2 => Precorrin 3A. S-Adenosyl-L-methionine + Precorrin 2 <=> S-Adenosyl-L-homocysteine + Precorrin 3A + H+ (R03948, EC 2.1.1.130). Catalysed by precorrin-2 C20-methyltransferase / precorrin-3B C17-methyltransferase: Spa2297_00590.
Step 3: Precorrin 3A => Precorrin 3B. Precorrin 3A + Oxygen + NADH + H+ <=> Precorrin 3B + NAD+ + H2O (R05217, EC 1.14.13.83). Catalysed by precorrin-3B synthase: Spa2297_00580.
Step 4: Precorrin 3B => Precorrin 4. S-Adenosyl-L-methionine + Precorrin 3B <=> S-Adenosyl-L-homocysteine + Precorrin 4 (R05180, EC 2.1.1.131). Catalysed by precorrin-2 C20-methyltransferase / precorrin-3B C17-methyltransferase: Spa2297_00590.
Step 5: Precorrin 4 => Precorrin 5. S-Adenosyl-L-methionine + Precorrin 4 <=> S-Adenosyl-L-homocysteine + Precorrin 5 (R05181, EC 2.1.1.133). Catalysed by precorrin-4/cobalt-precorrin-4 C11-methyltransferase: Spa2297_00610.
Step 6: Precorrin 5 => Precorrin 6X. Precorrin 6X + Acetate + S-Adenosyl-L-homocysteine <=> Precorrin 5 + S-Adenosyl-L-methionine + H2O (R05219, EC 2.1.1.152). Catalysed by precorrin-6A synthase: Spa2297_28410.
Step 7: Precorrin 6X => Precorrin 6Y. Precorrin 6Y + NADP+ <=> Precorrin 6X + NADPH + H+ (R05150, EC 1.3.1.54). Catalysed by precorrin-6A/cobalt-precorrin-6A reductase: Spa2297_00595.
Step 8: Precorrin 6Y => Precorrin 8X. 2 S-Adenosyl-L-methionine + Precorrin 6Y <=> 2 S-Adenosyl-L-homocysteine + Precorrin 8X + CO2 (R05149, EC 2.1.1.132). Catalysed by precorrin-6B C5,15-methyltransferase / cobalt-precorrin-6B C5,C15-methyltransferase: Spa2297_00615, Spa2297_05955.
Step 9: Precorrin 8X <=> Hydrogenobyrinate (R05177, EC 5.4.99.61). Catalysed by precorrin-8X/cobalt-precorrin-8 methylmutase: cobH (Spa2297_00585).
Step 10: Hydrogenobyrinate => Hydrogenobyrinate a,c diamide. Hydrogenobyrinate + 2 L-Glutamine + 2 ATP + 2 H2O <=> Hydrogenobyrinate a,c diamide + 2 Orthophosphate + 2 L-Glutamate + 2 ADP (R05224, EC 6.3.5.9). Catalysed by cobyrinic acid a,c-diamide synthase: Spa2297_07400.
Step 11: Hydrogenobyrinate a,c diamide => Cob(II)yrinate a,c diamide. Hydrogenobyrinate a,c diamide + Cobalt ion + ATP + H2O <=> Cob(II)yrinate a,c diamide + Orthophosphate + ADP + H+ (R05227, EC 6.6.1.2). Catalysed by cobaltochelatase CobN: Spa2297_00575.

Cobalamin biosynthesis, anaerobic, uroporphyrinogen III => sirohydrochlorin => cobyrinate a,c-diamide (module M00924, partly present)
Step 1: Uroporphyrinogen III => Precorrin 2. Reaction R03194 (Spa2297_05945, Spa2297_18595), as in step 6 of module M00846.
Step 2: Precorrin 2 => Sirohydrochlorin. Reaction R03947 (Spa2297_05945), as in step 7 of module M00846.
Step 3: Sirohydrochlorin => Cobalt-sirohydrochlorin. Reaction R05807. No gene is listed for this step.
Step 4: Cobalt-sirohydrochlorin => Cobalt-factor III. Cobalt-sirohydrochlorin + S-Adenosyl-L-methionine <=> Cobalt-factor III + S-Adenosyl-L-homocysteine (R05808, EC 2.1.1.151). Catalysed by precorrin-2 C20-methyltransferase / precorrin-3B C17-methyltransferase: Spa2297_00590.
Step 5: Cobalt-factor III => Cobalt-precorrin 4. Reaction R11580. No gene is listed for this step.
Step 6: Cobalt-precorrin 4 => Cobalt-precorrin 5A. Cobalt-precorrin 4 + S-Adenosyl-L-methionine <=> Cobalt-precorrin 5A + S-Adenosyl-L-homocysteine (R05810, EC 2.1.1.271). Catalysed by precorrin-4/cobalt-precorrin-4 C11-methyltransferase: Spa2297_00610.
Step 7: Cobalt-precorrin 5A => Cobalt-precorrin 5B. Cobalt-precorrin 5A + H2O <=> Cobalt-precorrin 5B + Acetaldehyde (R07772, EC 3.7.1.12). Catalysed by cobalt-precorrin 5A hydrolase: Spa2297_07410.
Step 8: Cobalt-precorrin 5B => Cobalt-precorrin 6. Cobalt-precorrin 5B + S-Adenosyl-L-methionine <=> Cobalt-precorrin 6 + S-Adenosyl-L-homocysteine (R07773, EC 2.1.1.195). Catalysed by cobalt-precorrin-5B (C1)-methyltransferase: Spa2297_00600.
Step 9: Cobalt-precorrin 6 => Cobalt-dihydro-precorrin 6. Cobalt-precorrin 6 + NADH + H+ <=> Cobalt-dihydro-precorrin 6 + NAD+ (R05812, EC 1.3.1.106). Catalysed by precorrin-6A/cobalt-precorrin-6A reductase: Spa2297_00595.
Step 10: Cobalt-dihydro-precorrin 6 => Cobalt-precorrin 7. Cobalt-dihydro-precorrin 6 + S-Adenosyl-L-methionine <=> Cobalt-precorrin 7 + S-Adenosyl-L-homocysteine + CO2 (R07774, EC 2.1.1.196). Catalysed by precorrin-6B C5,15-methyltransferase / cobalt-precorrin-6B C5,C15-methyltransferase: Spa2297_00615, Spa2297_05955.
Step 11: Cobalt-precorrin 7 => Cobalt-precorrin 8. Cobalt-precorrin 7 + S-Adenosyl-L-methionine <=> Cobalt-precorrin 8 + S-Adenosyl-L-homocysteine (R07775, EC 2.1.1.289). Catalysed by precorrin-6B C5,15-methyltransferase / cobalt-precorrin-6B C5,C15-methyltransferase: Spa2297_00615, Spa2297_05955.
Step 12: Cobalt-precorrin 8 <=> Cobyrinate (R05814, EC 5.4.99.60). Catalysed by precorrin-8X/cobalt-precorrin-8 methylmutase: cobH.
Step 13: Cobyrinate => Cob(II)yrinate a,c diamide. Cobyrinate + 2 L-Glutamine + 2 ATP + 2 H2O <=> Cob(II)yrinate a,c diamide + 2 L-Glutamate + 2 ADP + 2 Orthophosphate (R05815, EC 6.3.5.11). Catalysed by cobyrinic acid a,c-diamide synthase: Spa2297_07400.

Further reactions
- Cob(I)yrinate a,c diamide => Adenosyl cobyrinate a,c diamide. Cob(I)yrinate a,c diamide + ATP <=> Adenosyl cobyrinate a,c diamide + Triphosphate (R05220, EC 2.5.1.17). Catalysed by cob(I)alamin adenosyltransferase: Spa2297_22730; cob(I)alamin adenosyltransferase: Spa2297_07395.
- Uroporphyrinogen I => Coproporphyrinogen I. Uroporphyrinogen I <=> Coproporphyrinogen I + 4 CO2 (R04972, EC 4.1.1.37). Catalysed by uroporphyrinogen decarboxylase: Spa2297_25355.
- Protoporphyrin => Magnesium protoporphyrin. ATP + Protoporphyrin + Magnesium cation + H2O <=> ADP + Orthophosphate + Magnesium protoporphyrin + 2 H+ (R03877, EC 6.6.1.1). Catalysed by magnesium chelatase subunit D: Spa2297_07390.
- Fe2+ => Fe3+. Oxygen + 4 Fe2+ + 4 H+ <=> 4 Fe3+ + 2 H2O (R00078, EC 1.16.3.1). Catalysed by bacterioferritin: Spa2297_08675.
- Biliverdin => Bilirubin. Bilirubin + Oxidised coenzyme F420-(gamma-Glu)n <=> Biliverdin + Reduced coenzyme F420-(gamma-Glu)n (R12481, EC 1.3.98.-). Catalysed by F420H(2)-dependent biliverdin reductase: Spa2297_29500.
- Heme => Heme O. Heme + H2O + trans,trans-Farnesyl diphosphate <=> Heme O + Diphosphate (R07411, EC 2.5.1.141). Catalysed by heme o synthase: Spa2297_07795.
- Heme O => Heme A. Heme O + H2O + 2 Acceptor <=> Heme A + 2 Reduced acceptor (R07412, EC 1.17.99.9). Catalysed by heme a synthase: Spa2297_07780.
- Heme => Biliverdin + Fe2+. Heme + 6 Reduced ferredoxin + 3 Oxygen + 6 H+ <=> Biliverdin + Fe2+ + CO + 6 Oxidized ferredoxin + 3 H2O (R11579, EC 1.14.15.20). Catalysed by heme oxygenase (biliverdin-producing, ferredoxin): Spa2297_09465.
- Cob(I)alamin => Cobamide coenzyme. ATP + Cob(I)alamin <=> Triphosphate + Cobamide coenzyme (R01492, EC 2.5.1.17). Catalysed by cob(I)alamin adenosyltransferase: Spa2297_22730; cob(I)alamin adenosyltransferase: Spa2297_07395.
- Cobinamide => Adenosyl cobinamide. ATP + Cobinamide <=> Triphosphate + Adenosyl cobinamide (R07268, EC 2.5.1.17). Catalysed by cob(I)alamin adenosyltransferase: Spa2297_22730; cob(I)alamin adenosyltransferase: Spa2297_07395.

Modules complete in this genome
- Heme biosynthesis, plants and bacteria, glutamate => heme (M00121)
- Cobalamin biosynthesis, cobyrinate a,c-diamide => cobalamin (M00122)
- Siroheme biosynthesis, glutamyl-tRNA => siroheme (M00846)
- Heme biosynthesis, bacteria, glutamyl-tRNA => coproporphyrin III => heme (M00926)
